Pyruvate Decarboxylation to Acetyl-CoA (SMP0309900, PW315557)

Organism: Bacteroides xylanisolvens SD CC 1b
Category: Metabolite Pathway / Metabolic
Propagated by homology from SMP0002095

Description
The multi-enzyme complex catalyze three reactions that constitute a cycle, which is an essential source of acetyl-CoA. Pyruvate dehydrogenase E1 and dihydrolipoyllysine-residue acetyltransferase catalyzes pyruvic acid to acetyl-CoA and CO2. Acetyl-CoA is required for the TCA cycle. Lipoamide dehydrogenase reduces NAD+ to NADH.

Reactions among these elements
1. Pyruvic acid + a [pyruvate dehydrogenase E2 protein] N6-lipoyl-L-lysine + Hydrogen Ion => a [pyruvate dehydrogenase E2 protein] N6-S-acetyldihydrolipoyl-L-lysine + Carbon dioxide; catalysed by pyruvate dehydrogenase
2. NAD + Coenzyme A + Pyruvic acid => Acetyl-CoA + Carbon dioxide + NADH

Proteins
Transketolase; Dihydrolipoyl dehydrogenase; Pyruvate dehydrogenase

Genes in the diagram
BN890_39440, BN890_38950, BN890_36380

Compounds and other labels in the diagram
a [pyruvate dehydrogenase E2 protein] N6-dihydrolipoyl-L-lysine; a [pyruvate dehydrogenase E2 protein] N6-lipoyl-L-lysine; a [pyruvate dehydrogenase E2 protein] N6-S-acetyldihydrolipoyl-L-lysine; Acetoin; Acetyl-CoA; Carbon dioxide; Coenzyme A; Dihydrolipoamide; Hydrogen Ion; NAD; NADH; Pyruvic acid